A KEGG organism pathway
Organism: Halocatena salina (Prokaryotes > Archaea > Methanobacteriota > Halocatena)
The steps and any description are KEGG's general ones. This genome's genes are matched to them by orthology.

Reaction sequence 1:
(1) Pimeloyl-[acyl-carrier protein] => 8-Amino-7-oxononanoate. Pimeloyl-[acyl-carrier protein] + L-Alanine <=> 8-Amino-7-oxononanoate + Acyl-carrier protein + CO2 (R10124, EC 2.3.1.47). Catalysed by 8-amino-7-oxononanoate synthase: MW046_12505.
(2) New starting compound: Pimeloyl-CoA => 8-Amino-7-oxononanoate. Pimeloyl-CoA + L-Alanine <=> 8-Amino-7-oxononanoate + CoA + CO2 (R03210, EC 2.3.1.47). Catalysed by 8-amino-7-oxononanoate synthase: MW046_12505.
(3) 8-Amino-7-oxononanoate => 8-Amino-7-(carboxyamino)nonanoate. 8-Amino-7-oxononanoate + Protein lysine + CO2 <=> 8-Amino-7-(carboxyamino)nonanoate + [Protein]-(S)-2-amino-6-oxohexanoate (R12935, EC 2.6.1.121). Catalysed by 8-amino-7-oxononanoate carboxylating dehydrogenase: MW046_12510.
(4) 8-Amino-7-(carboxyamino)nonanoate => Dethiobiotin. 8-Amino-7-(carboxyamino)nonanoate + ATP <=> Dethiobiotin + ADP + Orthophosphate (R12934, EC 6.3.3.3). Catalysed by dethiobiotin synthetase: bioD (MW046_12500).
(5) Dethiobiotin => Biotin. Dethiobiotin + Sulfur donor + 2 S-Adenosyl-L-methionine + 2 e- + 2 H+ <=> Biotin + 2 L-Methionine + 2 5'-Deoxyadenosine (R01078, EC 2.8.1.6). Catalysed by biotin synthase: bioB (MW046_12515).

Further reactions:
* 3-Ketoglutaryl-[acp] methyl ester => 3-Hydroxyglutaryl-[acp] methyl ester. 3-Ketoglutaryl-[acp] methyl ester + NADPH + H+ <=> 3-Hydroxyglutaryl-[acp] methyl ester + NADP+ (R10116, EC 1.1.1.100). Catalysed by 3-oxoacyl-[acyl-carrier protein] reductase: fabG (MW046_01995), MW046_02500, MW046_06060, MW046_13510, MW046_18125, MW046_18520.
* 3-Ketopimeloyl-[acp] methyl ester => 3-Hydroxypimeloyl-[acp] methyl ester. 3-Ketopimeloyl-[acp] methyl ester + NADPH + H+ <=> 3-Hydroxypimeloyl-[acp] methyl ester + NADP+ (R10120, EC 1.1.1.100). Catalysed by 3-oxoacyl-[acyl-carrier protein] reductase: fabG, MW046_02500, MW046_06060, MW046_13510, MW046_18125, MW046_18520.
* 7,8-Diaminononanoate => Dethiobiotin. ATP + 7,8-Diaminononanoate + CO2 <=> ADP + Orthophosphate + Dethiobiotin (R03182, EC 6.3.3.3). Catalysed by dethiobiotin synthetase: bioD.
* Biotin => Biotinyl-5'-AMP. ATP + Biotin <=> Diphosphate + Biotinyl-5'-AMP (R01074, EC 6.3.4.15). Catalysed by BirA family transcriptional regulator, biotin operon repressor / biotin---[acetyl-CoA-carboxylase] ligase: MW046_02325.
* Biotinyl-5'-AMP => Holo-[carboxylase]. Biotinyl-5'-AMP + Apo-[carboxylase] <=> AMP + Holo-[carboxylase] (R05145, EC 6.3.4.15). Catalysed by BirA family transcriptional regulator, biotin operon repressor / biotin---[acetyl-CoA-carboxylase] ligase: MW046_02325.

The pathway described above: Biotin metabolism - Halocatena salina
KEGG pathway haad00780
Class: Metabolism > Metabolism of cofactors and vitamins

Modules complete in this genome:
* Biotin biosynthesis, BioU pathway, pimeloyl-ACP/CoA => biotin (M00950)
